Polypeptide chain elongation in Marisediminitalea alba

Class: Protein biosynthesis. Proteins placed by automatic annotation (unreviewed entries).

Other members. Genes: efp (C6Y40_08845, A0A2S9VBS5)
